Organism: Homo sapiens

Components:
- SOCS3 (Suppressor of cytokine signaling 3, UniProt O14543)
- RIC1 (Guanine nucleotide exchange factor subunit RIC1, UniProt Q4ADV7)
- RGP1 (RAB6A-GEF complex partner protein 2, UniProt Q92546)

hu.MAP: huMAP3_12329.1
Evidence: machine learning method evidence used in automatic assertion (ECO:0008004)

Complex: Predicted complex RGP1-RIC1-SOCS3
Complex Portal accession: CPX-14948